Central Metabolism in Corynebacterium pilosum DSM 20521
Subsystem of EMBL GEMs Corynebacterium pilosum DSM 20521, a genome-scale metabolic model of Corynebacterium pilosum DSM 20521. It holds 3 reactions and 6 genes.
The model file names no subsystems; reactions are grouped by the subsystem or pathway that their identifiers have in BiGG, VMH, KEGG or MetaCyc, so a group may be only a fragment of its pathway.

reaction | equation | compartment | EC | gene rule | PMID
Inositol 2-dehydrogenase | Myo-Inositol + Nicotinamide adenine dinucleotide => H+ + Nicotinamide adenine dinucleotide - reduced + 2-Inosose | cytosol | 1.1.1.18 | WP_018581708.1 | -
3-oxoacid CoA-transferase (Succinyl-CoA: acetoacetate) | Acetoacetate + Succinyl-CoA => Acetoacetyl-CoA + Succinate | cytosol | 2.8.3.5 | WP_018582160.1 and WP_026254413.1 | -
Fumarate reductase / succinate dehydrogenase (irreversible) (periplasmic, membrane potential dissipating) | Menaquinone 8 [cytosol] + Succinate [cytosol] + 2 H+ [periplasm] => Fumarate [cytosol] + 2 H+ [cytosol] + Menaquinol 8 [cytosol] | several | - | WP_018581512.1 and WP_018581513.1 and WP_018581514.1 | -

Genes: WP_018581512.1, WP_018581513.1, WP_018581514.1, WP_018581708.1, WP_018582160.1, WP_026254413.1